Organism: Eutrema salsugineum
Source: PlantRegMap
Method: promoter scan with the factor's binding motif, no further support

Genes with the motif in their promoter (349):
Thhalv10000099m.g, Thhalv10000132m.g, Thhalv10000256m.g, Thhalv10000413m.g, Thhalv10000485m.g, Thhalv10000601m.g, Thhalv10000654m.g, Thhalv10000670m.g, Thhalv10000808m.g, Thhalv10000903m.g, Thhalv10000936m.g, Thhalv10001043m.g, Thhalv10001142m.g, Thhalv10001211m.g, Thhalv10001247m.g, Thhalv10001260m.g, Thhalv10001303m.g, Thhalv10001308m.g, Thhalv10001343m.g, Thhalv10001585m.g, Thhalv10001761m.g, Thhalv10001762m.g, Thhalv10001770m.g, Thhalv10001803m.g, Thhalv10002091m.g,
Thhalv10002153m.g, Thhalv10002189m.g, Thhalv10002192m.g, Thhalv10002200m.g, Thhalv10002274m.g, Thhalv10002281m.g, Thhalv10002285m.g, Thhalv10002377m.g, Thhalv10002419m.g, Thhalv10002611m.g, Thhalv10002636m.g, Thhalv10002770m.g, Thhalv10002799m.g, Thhalv10002845m.g, Thhalv10002862m.g, Thhalv10003055m.g, Thhalv10003173m.g, Thhalv10003212m.g, Thhalv10003371m.g, Thhalv10003386m.g, Thhalv10003748m.g, Thhalv10003845m.g, Thhalv10004194m.g, Thhalv10004208m.g, Thhalv10004473m.g,
Thhalv10004591m.g, Thhalv10004601m.g, Thhalv10004629m.g, Thhalv10004776m.g, Thhalv10004800m.g, Thhalv10004854m.g, Thhalv10004943m.g, Thhalv10004958m.g, Thhalv10004997m.g, Thhalv10005034m.g, Thhalv10005053m.g, Thhalv10005068m.g, Thhalv10005202m.g, Thhalv10005263m.g, Thhalv10005270m.g, Thhalv10005346m.g, Thhalv10005810m.g, Thhalv10005928m.g, Thhalv10006048m.g, Thhalv10006131m.g, Thhalv10006372m.g, Thhalv10006375m.g, Thhalv10006395m.g, Thhalv10006480m.g, Thhalv10006605m.g,
Thhalv10006616m.g, Thhalv10006898m.g, Thhalv10006958m.g, Thhalv10007073m.g, Thhalv10007171m.g, Thhalv10007251m.g, Thhalv10007452m.g, Thhalv10007530m.g, Thhalv10007571m.g, Thhalv10007613m.g, Thhalv10007776m.g, Thhalv10007816m.g, Thhalv10008009m.g, Thhalv10008044m.g, Thhalv10008137m.g, Thhalv10008470m.g, Thhalv10008557m.g, Thhalv10008741m.g, Thhalv10009065m.g, Thhalv10009081m.g, Thhalv10009145m.g, Thhalv10009169m.g, Thhalv10009238m.g, Thhalv10009241m.g, Thhalv10009290m.g,
Thhalv10009511m.g, Thhalv10009543m.g, Thhalv10009790m.g, Thhalv10009889m.g, Thhalv10009923m.g, Thhalv10009962m.g, Thhalv10010018m.g, Thhalv10010027m.g, Thhalv10010044m.g, Thhalv10010077m.g, Thhalv10010225m.g, Thhalv10010252m.g, Thhalv10010482m.g, Thhalv10010514m.g, Thhalv10010573m.g, Thhalv10010613m.g, Thhalv10010747m.g, Thhalv10010765m.g, Thhalv10010769m.g, Thhalv10011076m.g, Thhalv10011345m.g, Thhalv10011489m.g, Thhalv10011552m.g, Thhalv10011564m.g, Thhalv10011631m.g,
Thhalv10011739m.g, Thhalv10011746m.g, Thhalv10011795m.g, Thhalv10011917m.g, Thhalv10011940m.g, Thhalv10011994m.g, Thhalv10012156m.g, Thhalv10012236m.g, Thhalv10012271m.g, Thhalv10012402m.g, Thhalv10012516m.g, Thhalv10012517m.g, Thhalv10012728m.g, Thhalv10012834m.g, Thhalv10013192m.g, Thhalv10013224m.g, Thhalv10013325m.g, Thhalv10013409m.g, Thhalv10013416m.g, Thhalv10013552m.g, Thhalv10013554m.g, Thhalv10013615m.g, Thhalv10013642m.g, Thhalv10013699m.g, Thhalv10013759m.g,
Thhalv10014038m.g, Thhalv10014150m.g, Thhalv10014152m.g, Thhalv10014209m.g, Thhalv10014240m.g, Thhalv10014245m.g, Thhalv10014254m.g, Thhalv10014365m.g, Thhalv10014458m.g, Thhalv10014581m.g, Thhalv10014714m.g, Thhalv10014716m.g, Thhalv10014866m.g, Thhalv10014888m.g, Thhalv10015025m.g, Thhalv10015054m.g, Thhalv10015111m.g, Thhalv10015120m.g, Thhalv10015124m.g, Thhalv10015218m.g, Thhalv10015522m.g, Thhalv10015707m.g, Thhalv10015812m.g, Thhalv10015901m.g, Thhalv10015942m.g,
Thhalv10016041m.g, Thhalv10016053m.g, Thhalv10016095m.g, Thhalv10016115m.g, Thhalv10016138m.g, Thhalv10016146m.g, Thhalv10016281m.g, Thhalv10016310m.g, Thhalv10016398m.g, Thhalv10016425m.g, Thhalv10016427m.g, Thhalv10016736m.g, Thhalv10016782m.g, Thhalv10016826m.g, Thhalv10016917m.g, Thhalv10017002m.g, Thhalv10017041m.g, Thhalv10017113m.g, Thhalv10017209m.g, Thhalv10017226m.g, Thhalv10017328m.g, Thhalv10017386m.g, Thhalv10017474m.g, Thhalv10017556m.g, Thhalv10017860m.g,
Thhalv10017932m.g, Thhalv10017946m.g, Thhalv10017986m.g, Thhalv10018061m.g, Thhalv10018171m.g, Thhalv10018302m.g, Thhalv10018372m.g, Thhalv10018376m.g, Thhalv10018377m.g, Thhalv10018425m.g, Thhalv10018568m.g, Thhalv10018941m.g, Thhalv10019046m.g, Thhalv10019087m.g, Thhalv10019118m.g, Thhalv10019162m.g, Thhalv10019262m.g, Thhalv10019265m.g, Thhalv10019434m.g, Thhalv10019522m.g, Thhalv10019526m.g, Thhalv10019556m.g, Thhalv10019585m.g, Thhalv10019619m.g, Thhalv10019630m.g,
Thhalv10019716m.g, Thhalv10019725m.g, Thhalv10019843m.g, Thhalv10019855m.g, Thhalv10019864m.g, Thhalv10020089m.g, Thhalv10020101m.g, Thhalv10020128m.g, Thhalv10020182m.g, Thhalv10020237m.g, Thhalv10020449m.g, Thhalv10020484m.g, Thhalv10020801m.g, Thhalv10020926m.g, Thhalv10020984m.g, Thhalv10021402m.g, Thhalv10021411m.g, Thhalv10021724m.g, Thhalv10021878m.g, Thhalv10022054m.g, Thhalv10022076m.g, Thhalv10022085m.g, Thhalv10022268m.g, Thhalv10022315m.g, Thhalv10022323m.g,
Thhalv10022377m.g, Thhalv10022388m.g, Thhalv10022492m.g, Thhalv10022621m.g, Thhalv10022638m.g, Thhalv10022820m.g, Thhalv10022874m.g, Thhalv10023039m.g, Thhalv10023163m.g, Thhalv10023190m.g, Thhalv10023196m.g, Thhalv10023205m.g, Thhalv10023206m.g, Thhalv10023344m.g, Thhalv10023386m.g, Thhalv10023405m.g, Thhalv10023412m.g, Thhalv10023536m.g, Thhalv10023570m.g, Thhalv10023646m.g, Thhalv10023669m.g, Thhalv10023718m.g, Thhalv10023747m.g, Thhalv10023748m.g, Thhalv10023807m.g,
Thhalv10023980m.g, Thhalv10024007m.g, Thhalv10024088m.g, Thhalv10024124m.g, Thhalv10024172m.g, Thhalv10024254m.g, Thhalv10024350m.g, Thhalv10024396m.g, Thhalv10024403m.g, Thhalv10024414m.g, Thhalv10024544m.g, Thhalv10024591m.g, Thhalv10024627m.g, Thhalv10024628m.g, Thhalv10024690m.g, Thhalv10024860m.g, Thhalv10025018m.g, Thhalv10025144m.g, Thhalv10025370m.g, Thhalv10025439m.g, Thhalv10025454m.g, Thhalv10025713m.g, Thhalv10025870m.g, Thhalv10025928m.g, Thhalv10025945m.g,
Thhalv10026047m.g, Thhalv10026112m.g, Thhalv10026372m.g, Thhalv10026477m.g, Thhalv10026547m.g, Thhalv10026651m.g, Thhalv10026767m.g, Thhalv10026864m.g, Thhalv10026865m.g, Thhalv10027003m.g, Thhalv10027052m.g, Thhalv10027130m.g, Thhalv10027176m.g, Thhalv10027384m.g, Thhalv10027395m.g, Thhalv10027440m.g, Thhalv10027517m.g, Thhalv10027618m.g, Thhalv10027695m.g, Thhalv10027723m.g, Thhalv10027781m.g, Thhalv10027864m.g, Thhalv10027912m.g, Thhalv10027992m.g, Thhalv10028053m.g,
Thhalv10028056m.g, Thhalv10028143m.g, Thhalv10028150m.g, Thhalv10028269m.g, Thhalv10028311m.g, Thhalv10028338m.g, Thhalv10028369m.g, Thhalv10028374m.g, Thhalv10028402m.g, Thhalv10028461m.g, Thhalv10028488m.g, Thhalv10028570m.g, Thhalv10028614m.g, Thhalv10028662m.g, Thhalv10028667m.g, Thhalv10028818m.g, Thhalv10028946m.g, Thhalv10028980m.g, Thhalv10028986m.g, Thhalv10029015m.g, Thhalv10029102m.g, Thhalv10029202m.g, Thhalv10029211m.g, Thhalv10029533m.g

Regulon: Thhalv10020829m.g targets
